EIF5A hypusination in Motacilla alba

Class: Protein modification. Proteins placed by automatic annotation (unreviewed entries).

Member: deoxyhypusine monooxygenase (EC 1.14.99.29). Genes: Dohh (MOTALB_R07628, A0A7K5BW25)
  [eIF5A protein]-deoxyhypusine + AH2 + O2 = [eIF5A protein]-hypusine + A + H2O [RHEA:14101]
